L-kynurenine degradation in Streptomyces nodosus

Class: Amino-acid degradation. Proteins placed by automatic annotation (unreviewed entries).

Sub-pathway: L-alanine and anthranilate from L-kynurenine
Step 1 of 1: kynureninase (EC 3.7.1.3). Genes: kynU (SNOD_18010, A0A0B5DKL2)
  L-kynurenine + H2O = anthranilate + L-alanine + H(+) [RHEA:16813]
  3-hydroxy-L-kynurenine + H2O = 3-hydroxyanthranilate + L-alanine + H(+) [RHEA:25143]
